Cellular respiration > oxidative phosphorylation > cytochrome c > CCM cytochrome c maturation system (system I) > CcmABC complex > ATP-binding component CcmA
Trifolium pratense, MapMan bin assignment (PLAZA 5.0)

Identifier: 2.4.4.2.1.1
Parent bin: Cellular respiration > oxidative phosphorylation > cytochrome c > CCM cytochrome c maturation system (system I) > CcmABC complex

Genes assigned to this bin (1):
- TPR.G39220
